MapMan bin: Solute transport > carrier-mediated transport > APC superfamily > NCS-1 family > nucleobase cation transporter (PLUTO)
Species: Oryza sativa ssp. japonica
Database: MapMan bin assignment (PLAZA 5.0)
Identifier: 24.2.3.2.1
Parent bin: Solute transport > carrier-mediated transport > APC superfamily > NCS-1 family

Genes assigned to this bin (1):
- LOC4330252 (purine-uracil permease NCS1)
